Carbohydrate-active enzymes of one genome, by CAZy family (locus or protein name [GenBank protein]).
Glycoside Hydrolases (GH) in 44 proteins; GlycosylTransferases (GT) in 37 proteins; Polysaccharide Lyases (PL) in 2 proteins; Carbohydrate Esterases (CE) in 6 proteins; Carbohydrate-Binding Modules (CBM) in 14 proteins

GH3
  ACSTYI_13770 (NagZ) [XYS44336.1]
GH5
  ACSTYI_23850 [XYS48417.1]
GH6+CBM2
  ACSTYI_24090 (ChbA) [XYS48420.1]
  ACSTYI_19130 (ChbA) [XYS48443.1]
GH13
  ACSTYI_22915 (TreY) [XYS47135.1]
  ACSTYI_22940 (TreS) [XYS47140.1]
GH15
  ACSTYI_15965 [XYS46947.1]
GH18+CBM5
  ACSTYI_22695 [XYS47096.1]
GH23
  ACSTYI_17830 [XYS45060.1]
  ACSTYI_03625 [XYS45789.1]
  ACSTYI_13285 [XYS44245.1]
  ACSTYI_10860 [XYS46897.1]
  ACSTYI_01290 [XYS45354.1]
  ACSTYI_07300 [XYS46865.1]
GH23+CBM50
  ACSTYI_17405 [XYS44975.1]
GH24
  ACSTYI_17860 [XYS45066.1]
  ACSTYI_11615 [XYS43942.1]
GH28
  ACSTYI_20755 [XYS48159.1]
  ACSTYI_20510 [XYS48111.1]
  ACSTYI_16690 [XYS46956.1]
GH32
  ACSTYI_22335 [XYS47031.1]
GH37
  ACSTYI_22685 (TreA) [XYS47094.1]
GH73
  ACSTYI_25715 (FlgJ) [XYS47647.1]
GH77
  ACSTYI_22920 (MalQ) [XYS47136.1]
GH102
  ACSTYI_03995 [XYS45853.1]
GH103
  ACSTYI_01040 (MltB) [XYS45308.1]
  ACSTYI_19095 (fragment) [XYS48442.1]
GH104
  ACSTYI_13090 [XYS44209.1]
GH135
  ACSTYI_24405 [XYS47399.1]
GH166+CE21
  ACSTYI_06940 [XYS46395.1]
  ACSTYI_12045 [XYS44014.1]
GH186
  ACSTYI_23340 [XYS47215.1]
  ACSTYI_04165 [XYS45887.1]
  ACSTYI_07075 [XYS46861.1]
GH191
  ACSTYI_12200 [XYS46913.1]
GHnc
  ACSTYI_20550 [XYS48119.1]
  ACSTYI_18935 [XYS47828.1]
  ACSTYI_04100 [XYS45874.1]
GHnc+GH13
  ACSTYI_22945 [XYS47141.1]
GT1
  ACSTYI_03050 [XYS45683.1]
GT2
  ACSTYI_15125 [XYS44561.1]
  ACSTYI_10750 [XYS43790.1]
  ACSTYI_04170 (MdoH) [XYS45888.1]
  ACSTYI_12415 [XYS44084.1]
  ACSTYI_10740 [XYS46893.1]
  ACSTYI_22635 (PgaC) [XYS47085.1]
  ACSTYI_12405 [XYS44082.1]
  ACSTYI_12410 [XYS44083.1]
  ACSTYI_25940 [XYS47687.1]
  ACSTYI_09265 [XYS43522.1]
  ACSTYI_25825 [XYS48430.1]
GT4
  ACSTYI_21415 [XYS48270.1]
  ACSTYI_21435 [XYS48274.1]
  ACSTYI_00735 [XYS46971.1]
  ACSTYI_12070 (PelF) [XYS44019.1]
GT5
  ACSTYI_22950 (GlgA) [XYS47142.1]
GT9
  ACSTYI_10770 (WaaC) [XYS43794.1]
  ACSTYI_22005 (WaaC) [XYS48402.1]
  ACSTYI_10070 (WaaF) [XYS43672.1]
GT19
  ACSTYI_15660 (LpxB) [XYS44661.1]
GT20
  ACSTYI_21510 (OtsA) [XYS48394.1]
  ACSTYI_25520 (OtsA) [XYS47610.1]
GT28
  ACSTYI_03815 (MurG) [XYS45823.1]
GT30
  ACSTYI_10775 (WaaA) [XYS43795.1]
GT32
  ACSTYI_25945 [XYS47688.1]
GT51
  ACSTYI_04580 [XYS45964.1]
  ACSTYI_03425 (MtgA) [XYS45753.1]
GT83
  ACSTYI_19475 [XYS47922.1]
  ACSTYI_15140 [XYS44564.1]
GT104
  ACSTYI_13780 (EarP) [XYS46924.1]
GT119
  ACSTYI_05460 (RodA) [XYS46120.1]
  ACSTYI_03820 (FtsW) [XYS45824.1]
GT121
  ACSTYI_10040 [XYS43666.1]
  ACSTYI_12400 [XYS44081.1]
GT122
  ACSTYI_10745 [XYS46894.1]
GTnc
  ACSTYI_18730 [XYS47795.1]
PL3
  ACSTYI_03420 [XYS45752.1]
PLnc
  ACSTYI_21420 [XYS48271.1]
CE4
  ACSTYI_11950 (PuuE) [XYS43999.1]
CE4+GH153
  ACSTYI_22640 (PgaB) [XYS47086.1]
CE8
  ACSTYI_23870 [XYS47310.1]
CE11
  ACSTYI_03780 (LpxC) [XYS45816.1]
CBM32
  ACSTYI_24355 [XYS47391.1]
  ACSTYI_22675 [XYS47092.1]
CBM48+GH13
  ACSTYI_22930 (GlgX) [XYS47138.1]
  ACSTYI_22935 (GlgB) [XYS47139.1]
  ACSTYI_22925 (TreZ) [XYS47137.1]
CBM50
  ACSTYI_13815 [XYS44340.1]
  ACSTYI_14535 [XYS44455.1]
  ACSTYI_05425 [XYS46846.1]
  ACSTYI_12695 (LysM) [XYS44137.1]
CBM63
  ACSTYI_11850 [XYS43980.1]

The entry described above is Ralstonia pseudosolanacearum XZqk.